Sulfate assimilation in Cyanoderma ruficeps

Class: Sulfur metabolism. Proteins placed by automatic annotation (unreviewed entries).

Other members. Genes: ENSCRFG00000004415.1 (A0A8C3P589), ENSCRFG00000010084.1 (A0A8C3QXV2)
